Organism: Mus musculus (translated from human by orthology)
Evidence: text mining, prediction, high-throughput screens or automatic expansion of pathway diagrams; not curated as such by hand

Text-mined or predicted regulation:
- Transcription factors without a cited paper, each regulates transcription of [this gene product]: Cebpa, Ets1, Foxa1, Runx1, Stat1, Tal1 [PAZAR, DoRothEA confidence D]; Nr2c2 [ReMap, DoRothEA confidence D]; Vdr [ARACNe-GTEx, PAZAR, DoRothEA confidence D]

Target: Abhd17b
Identifier: Q7M759
Protein name: Alpha/beta hydrolase domain-containing protein 17B